Organism: Deinococcus arenae. Proteins placed by automatic annotation (unreviewed entries).

Sub-pathway: agmatine from L-arginine
Step 1 of 1: arginine decarboxylase (EC 4.1.1.19). Genes: speA (GCM10008956_33620, A0A8H9GUZ1)
  L-arginine + H(+) = agmatine + CO2 [RHEA:17641]

Pathway: agmatine biosynthesis (amine and polyamine biosynthesis) in Deinococcus arenae.
